Organism: Trochodendron aralioides
Source: MapMan bin assignment (PLAZA 5.0)

Genes assigned to this bin (3):
- TAR381G1115
- TAR625G0011
- TAR628G1646

MapMan bin: Protein homeostasis > ubiquitin-proteasome system > ubiquitin-fold protein conjugation > Cullin-based ubiquitylation complexes > CUL3-BTB E3 ubiquitin ligase complexes > BTB/POZ substrate adaptor activities > substate adaptor (NPH3)
Identifier: 19.2.2.8.2.2.1
Parent bin: Protein homeostasis > ubiquitin-proteasome system > ubiquitin-fold protein conjugation > Cullin-based ubiquitylation complexes > CUL3-BTB E3 ubiquitin ligase complexes > BTB/POZ substrate adaptor activities
